MapMan bin: Coenzyme metabolism > tetrapyrrol biosynthesis > protoporphyrin IX formation > coproporphyrinogen III oxidase activities > oxygen-dependent coproporphyrinogen III oxidase (HemF)
Species: Elaeis guineensis
Database: MapMan bin assignment (PLAZA 5.0)
Identifier: 7.12.4.2.1
Parent bin: Coenzyme metabolism > tetrapyrrol biosynthesis > protoporphyrin IX formation > coproporphyrinogen III oxidase activities

Genes assigned to this bin (3):
- p5.00_sc00173_p0007
- p5.00_sc00007_p0059
- p5.00_sc00010_p0171
